# Fatty acid degradation - Equus przewalskii (Przewalski's horse)
KEGG pathway epz00071
Organism: Equus przewalskii (Przewalski's horse) (Eukaryotes > Animals > Mammals > Perissodactyla)
Projected from a reference pathway through KEGG orthologs, so not all of it need apply to this organism.
Class: Metabolism > Lipid metabolism

[beta-Oxidation (module M00087, complete in this genome)]
1) Palmitoyl-CoA => trans-Hexadec-2-enoyl-CoA. Palmitoyl-CoA + FAD <=> trans-Hexadec-2-enoyl-CoA + FADH2 (R01279, EC 1.3.3.6, 1.3.8.7, 1.3.8.8, 1.3.8.9). Catalysed by acyl-CoA oxidase: ACOX1 (103546599), ACOX3 (103559319); acyl-CoA dehydrogenase: ACADM (103549430); long-chain-acyl-CoA dehydrogenase: ACADL (103564161); very long chain acyl-CoA dehydrogenase: ACADVL (103557744).
2) trans-Hexadec-2-enoyl-CoA <=> (S)-3-Hydroxyhexadecanoyl-CoA. (S)-3-Hydroxyhexadecanoyl-CoA <=> trans-Hexadec-2-enoyl-CoA + H2O (R04738, EC 4.2.1.17). Catalysed by enoyl-CoA hydratase: ECHS1 (103556388); enoyl-CoA hydratase / 3-hydroxyacyl-CoA dehydrogenase / 3,2-trans-enoyl-CoA isomerase: EHHADH (103565918); enoyl-CoA hydratase / long-chain 3-hydroxyacyl-CoA dehydrogenase: HADHA (103546462).
3) (S)-3-Hydroxyhexadecanoyl-CoA <=> 3-Oxopalmitoyl-CoA. (S)-3-Hydroxyhexadecanoyl-CoA + NAD+ <=> 3-Oxopalmitoyl-CoA + NADH + H+ (R04737, EC 1.1.1.211, 1.1.1.35). Catalysed by 3-hydroxyacyl-CoA dehydrogenase: HADH (103557034); enoyl-CoA hydratase / 3-hydroxyacyl-CoA dehydrogenase / 3,2-trans-enoyl-CoA isomerase: EHHADH; enoyl-CoA hydratase / long-chain 3-hydroxyacyl-CoA dehydrogenase: HADHA.
4) 3-Oxopalmitoyl-CoA <=> Tetradecanoyl-CoA + Acetyl-CoA. Tetradecanoyl-CoA + Acetyl-CoA <=> CoA + 3-Oxopalmitoyl-CoA (R03991, EC 2.3.1.16). Catalysed by acetyl-CoA acyltransferase 2: ACAA2 (103547459); acetyl-CoA acyltransferase: HADHB (103546461); acetyl-CoA acyltransferase 1: ACAA1 (103553900).
5) Tetradecanoyl-CoA => trans-Tetradec-2-enoyl-CoA. Tetradecanoyl-CoA + FAD <=> trans-Tetradec-2-enoyl-CoA + FADH2 (R03990, EC 1.3.3.6, 1.3.8.7, 1.3.8.8, 1.3.8.9). Catalysed by acyl-CoA oxidase: ACOX1, ACOX3; acyl-CoA dehydrogenase: ACADM; long-chain-acyl-CoA dehydrogenase: ACADL; very long chain acyl-CoA dehydrogenase: ACADVL.
6) trans-Tetradec-2-enoyl-CoA <=> (S)-3-Hydroxytetradecanoyl-CoA. (S)-3-Hydroxytetradecanoyl-CoA <=> trans-Tetradec-2-enoyl-CoA + H2O (R04740, EC 4.2.1.17). Catalysed by enoyl-CoA hydratase: ECHS1; enoyl-CoA hydratase / 3-hydroxyacyl-CoA dehydrogenase / 3,2-trans-enoyl-CoA isomerase: EHHADH; enoyl-CoA hydratase / long-chain 3-hydroxyacyl-CoA dehydrogenase: HADHA.
7) (S)-3-Hydroxytetradecanoyl-CoA <=> 3-Oxotetradecanoyl-CoA. (S)-3-Hydroxytetradecanoyl-CoA + NAD+ <=> 3-Oxotetradecanoyl-CoA + NADH (R04739, EC 1.1.1.211, 1.1.1.35). Catalysed by 3-hydroxyacyl-CoA dehydrogenase: HADH; enoyl-CoA hydratase / 3-hydroxyacyl-CoA dehydrogenase / 3,2-trans-enoyl-CoA isomerase: EHHADH; enoyl-CoA hydratase / long-chain 3-hydroxyacyl-CoA dehydrogenase: HADHA.
8) 3-Oxotetradecanoyl-CoA <=> Lauroyl-CoA + Acetyl-CoA. Lauroyl-CoA + Acetyl-CoA <=> CoA + 3-Oxotetradecanoyl-CoA (R03858, EC 2.3.1.16). Catalysed by acetyl-CoA acyltransferase 2: ACAA2; acetyl-CoA acyltransferase: HADHB; acetyl-CoA acyltransferase 1: ACAA1.
9) Lauroyl-CoA => 2-trans-Dodecenoyl-CoA. Lauroyl-CoA + FAD <=> 2-trans-Dodecenoyl-CoA + FADH2 (R03857, EC 1.3.3.6, 1.3.8.7, 1.3.8.8). Catalysed by acyl-CoA oxidase: ACOX1, ACOX3; acyl-CoA dehydrogenase: ACADM; long-chain-acyl-CoA dehydrogenase: ACADL.
10) 2-trans-Dodecenoyl-CoA <=> (S)-3-Hydroxydodecanoyl-CoA. (S)-3-Hydroxydodecanoyl-CoA <=> 2-trans-Dodecenoyl-CoA + H2O (R04170, EC 4.2.1.17). Catalysed by enoyl-CoA hydratase: ECHS1; enoyl-CoA hydratase / 3-hydroxyacyl-CoA dehydrogenase / 3,2-trans-enoyl-CoA isomerase: EHHADH; enoyl-CoA hydratase / long-chain 3-hydroxyacyl-CoA dehydrogenase: HADHA.
11) (S)-3-Hydroxydodecanoyl-CoA <=> 3-Oxododecanoyl-CoA. (S)-3-Hydroxydodecanoyl-CoA + NAD+ <=> 3-Oxododecanoyl-CoA + NADH + H+ (R04741, EC 1.1.1.211, 1.1.1.35). Catalysed by 3-hydroxyacyl-CoA dehydrogenase: HADH; enoyl-CoA hydratase / 3-hydroxyacyl-CoA dehydrogenase / 3,2-trans-enoyl-CoA isomerase: EHHADH; enoyl-CoA hydratase / long-chain 3-hydroxyacyl-CoA dehydrogenase: HADHA.
12) 3-Oxododecanoyl-CoA <=> Decanoyl-CoA + Acetyl-CoA. Decanoyl-CoA + Acetyl-CoA <=> CoA + 3-Oxododecanoyl-CoA (R04742, EC 2.3.1.16). Catalysed by acetyl-CoA acyltransferase 2: ACAA2; acetyl-CoA acyltransferase: HADHB; acetyl-CoA acyltransferase 1: ACAA1.
13) Decanoyl-CoA => trans-Dec-2-enoyl-CoA. Decanoyl-CoA + FAD <=> trans-Dec-2-enoyl-CoA + FADH2 (R04754, EC 1.3.3.6, 1.3.8.7, 1.3.8.8). Catalysed by acyl-CoA oxidase: ACOX1, ACOX3; acyl-CoA dehydrogenase: ACADM; long-chain-acyl-CoA dehydrogenase: ACADL.
14) trans-Dec-2-enoyl-CoA <=> (S)-Hydroxydecanoyl-CoA. (S)-Hydroxydecanoyl-CoA <=> trans-Dec-2-enoyl-CoA + H2O (R04744, EC 4.2.1.17). Catalysed by enoyl-CoA hydratase: ECHS1; enoyl-CoA hydratase / 3-hydroxyacyl-CoA dehydrogenase / 3,2-trans-enoyl-CoA isomerase: EHHADH; enoyl-CoA hydratase / long-chain 3-hydroxyacyl-CoA dehydrogenase: HADHA.
15) (S)-Hydroxydecanoyl-CoA <=> 3-Oxodecanoyl-CoA. (S)-Hydroxydecanoyl-CoA + NAD+ <=> 3-Oxodecanoyl-CoA + NADH + H+ (R04743, EC 1.1.1.211, 1.1.1.35). Catalysed by 3-hydroxyacyl-CoA dehydrogenase: HADH; enoyl-CoA hydratase / 3-hydroxyacyl-CoA dehydrogenase / 3,2-trans-enoyl-CoA isomerase: EHHADH; enoyl-CoA hydratase / long-chain 3-hydroxyacyl-CoA dehydrogenase: HADHA.
16) 3-Oxodecanoyl-CoA <=> Octanoyl-CoA + Acetyl-CoA. Octanoyl-CoA + Acetyl-CoA <=> CoA + 3-Oxodecanoyl-CoA (R03778, EC 2.3.1.16). Catalysed by acetyl-CoA acyltransferase 2: ACAA2; acetyl-CoA acyltransferase: HADHB; acetyl-CoA acyltransferase 1: ACAA1.
17) Octanoyl-CoA => trans-Oct-2-enoyl-CoA. Octanoyl-CoA + FAD <=> trans-Oct-2-enoyl-CoA + FADH2 (R03777, EC 1.3.3.6, 1.3.8.7, 1.3.8.8). Catalysed by acyl-CoA oxidase: ACOX1, ACOX3; acyl-CoA dehydrogenase: ACADM; long-chain-acyl-CoA dehydrogenase: ACADL.
18) trans-Oct-2-enoyl-CoA <=> (S)-3-Hydroxyoctanoyl-CoA. (S)-3-Hydroxyoctanoyl-CoA <=> trans-Oct-2-enoyl-CoA + H2O (R04746, EC 4.2.1.17). Catalysed by enoyl-CoA hydratase: ECHS1; enoyl-CoA hydratase / 3-hydroxyacyl-CoA dehydrogenase / 3,2-trans-enoyl-CoA isomerase: EHHADH; enoyl-CoA hydratase / long-chain 3-hydroxyacyl-CoA dehydrogenase: HADHA.
19) (S)-3-Hydroxyoctanoyl-CoA <=> 3-Oxooctanoyl-CoA. (S)-3-Hydroxyoctanoyl-CoA + NAD+ <=> 3-Oxooctanoyl-CoA + NADH + H+ (R04745, EC 1.1.1.211, 1.1.1.35). Catalysed by 3-hydroxyacyl-CoA dehydrogenase: HADH; enoyl-CoA hydratase / 3-hydroxyacyl-CoA dehydrogenase / 3,2-trans-enoyl-CoA isomerase: EHHADH; enoyl-CoA hydratase / long-chain 3-hydroxyacyl-CoA dehydrogenase: HADHA.
20) 3-Oxooctanoyl-CoA <=> Hexanoyl-CoA + Acetyl-CoA. Hexanoyl-CoA + Acetyl-CoA <=> CoA + 3-Oxooctanoyl-CoA (R04747, EC 2.3.1.16). Catalysed by acetyl-CoA acyltransferase 2: ACAA2; acetyl-CoA acyltransferase: HADHB; acetyl-CoA acyltransferase 1: ACAA1.
21) Hexanoyl-CoA => trans-Hex-2-enoyl-CoA. Hexanoyl-CoA + FAD <=> trans-Hex-2-enoyl-CoA + FADH2 (R04751, EC 1.3.3.6, 1.3.8.1, 1.3.8.5, 1.3.8.7, 1.3.8.8). Catalysed by acyl-CoA oxidase: ACOX1, ACOX3; butyryl-CoA dehydrogenase: ACADS (103540479); acyl-CoA dehydrogenase: ACADM; long-chain-acyl-CoA dehydrogenase: ACADL; short-chain 2-methylacyl-CoA dehydrogenase: 103543854, 103557817.
22) trans-Hex-2-enoyl-CoA <=> (S)-Hydroxyhexanoyl-CoA. (S)-Hydroxyhexanoyl-CoA <=> trans-Hex-2-enoyl-CoA + H2O (R04749, EC 4.2.1.17). Catalysed by enoyl-CoA hydratase: ECHS1; enoyl-CoA hydratase / 3-hydroxyacyl-CoA dehydrogenase / 3,2-trans-enoyl-CoA isomerase: EHHADH; enoyl-CoA hydratase / long-chain 3-hydroxyacyl-CoA dehydrogenase: HADHA.
23) (S)-Hydroxyhexanoyl-CoA <=> 3-Oxohexanoyl-CoA. (S)-Hydroxyhexanoyl-CoA + NAD+ <=> 3-Oxohexanoyl-CoA + NADH + H+ (R04748, EC 1.1.1.211, 1.1.1.35). Catalysed by 3-hydroxyacyl-CoA dehydrogenase: HADH; enoyl-CoA hydratase / 3-hydroxyacyl-CoA dehydrogenase / 3,2-trans-enoyl-CoA isomerase: EHHADH; enoyl-CoA hydratase / long-chain 3-hydroxyacyl-CoA dehydrogenase: HADHA.
24) 3-Oxohexanoyl-CoA <=> Butanoyl-CoA + Acetyl-CoA. Acetyl-CoA + Butanoyl-CoA <=> CoA + 3-Oxohexanoyl-CoA (R01177, EC 2.3.1.16, 2.3.1.9). Catalysed by acetyl-CoA C-acetyltransferase: ACAT2 (103558456), ACAT1 (103561094); acetyl-CoA acyltransferase 2: ACAA2; acetyl-CoA acyltransferase: HADHB; acetyl-CoA acyltransferase 1: ACAA1.
25) Butanoyl-CoA => Crotonoyl-CoA. Butanoyl-CoA + FAD <=> FADH2 + Crotonoyl-CoA (R01175, EC 1.3.3.6, 1.3.8.1, 1.3.8.7). Catalysed by acyl-CoA oxidase: ACOX1, ACOX3; butyryl-CoA dehydrogenase: ACADS; acyl-CoA dehydrogenase: ACADM; short-chain 2-methylacyl-CoA dehydrogenase: 103543854, 103557817.
26) Crotonoyl-CoA <=> (S)-3-Hydroxybutanoyl-CoA. (S)-3-Hydroxybutanoyl-CoA <=> Crotonoyl-CoA + H2O (R03026, EC 4.2.1.17). Catalysed by enoyl-CoA hydratase: ECHS1; enoyl-CoA hydratase / 3-hydroxyacyl-CoA dehydrogenase / 3,2-trans-enoyl-CoA isomerase: EHHADH; enoyl-CoA hydratase / long-chain 3-hydroxyacyl-CoA dehydrogenase: HADHA.
27) (S)-3-Hydroxybutanoyl-CoA <=> Acetoacetyl-CoA. (S)-3-Hydroxybutanoyl-CoA + NAD+ <=> Acetoacetyl-CoA + NADH + H+ (R01975, EC 1.1.1.35). Catalysed by 3-hydroxyacyl-CoA dehydrogenase: HADH; enoyl-CoA hydratase / 3-hydroxyacyl-CoA dehydrogenase / 3,2-trans-enoyl-CoA isomerase: EHHADH.
28) Acetoacetyl-CoA <=> Acetyl-CoA. 2 Acetyl-CoA <=> CoA + Acetoacetyl-CoA (R00238, EC 2.3.1.16, 2.3.1.9). Catalysed by acetyl-CoA C-acetyltransferase: ACAT2, ACAT1; acetyl-CoA acyltransferase 2: ACAA2; acetyl-CoA acyltransferase: HADHB; acetyl-CoA acyltransferase 1: ACAA1.

[Further reactions]
Hexadecanoic acid <=> Palmitoyl-CoA. ATP + Hexadecanoic acid + CoA <=> AMP + Palmitoyl-CoA + Diphosphate (R01280, EC 6.2.1.3). Catalysed by long-chain-fatty-acid---CoA ligase: ACSL1 (103549135), ACSL5 (103564073), ACSL6 (103556573), ACSL4 (103541399), ACSL3 (103557797); long-chain-fatty-acid---CoA ligase: ACSBG1 (103559288).
L-Palmitoylcarnitine => Palmitoyl-CoA. Palmitoyl-CoA + L-Carnitine <=> CoA + L-Palmitoylcarnitine (R01923, EC 2.3.1.21). Catalysed by carnitine O-palmitoyltransferase 1, liver isoform: CPT1A (103551279); carnitine O-palmitoyltransferase 2: CPT2 (103558611); carnitine O-palmitoyltransferase 1, muscle isoform: CPT1B (103564749); carnitine O-palmitoyltransferase 1, brain isoform: CPT1C (103544662).
Glutaryl-CoA => Crotonoyl-CoA. Glutaryl-CoA + FAD <=> FADH2 + Crotonoyl-CoA + CO2 (R02487, EC 1.3.8.6). Catalysed by glutaryl-CoA dehydrogenase: GCDH (103540641).
cis,cis-3,6-Dodecadienoyl-CoA <=> trans,cis-Lauro-2,6-dienoyl-CoA (R04756, EC 5.3.3.8). Catalysed by enoyl-CoA hydratase / 3-hydroxyacyl-CoA dehydrogenase / 3,2-trans-enoyl-CoA isomerase: EHHADH; Delta3-Delta2-enoyl-CoA isomerase: ECI1 (103566165); Delta3-Delta2-enoyl-CoA isomerase: ECI2 (103540725).
Primary alcohol <=> Aldehyde. Primary alcohol + NAD+ <=> Aldehyde + NADH + H+ (R00623, EC 1.1.1.1). Catalysed by S-(hydroxymethyl)glutathione dehydrogenase / alcohol dehydrogenase: ADH5 (103553731); alcohol dehydrogenase 1/7: 103541640, 103567542; alcohol dehydrogenase 6: 103544018; alcohol dehydrogenase 4: ADH4 (103542862).
Aldehyde <=> Fatty acid. Aldehyde + NAD+ + H2O <=> Fatty acid + NADH + H+ (R00631, EC 1.2.1.3). Catalysed by aldehyde dehydrogenase (NAD+): ALDH2 (103554562), ALDH1B1 (103565364), ALDH3A2 (103540931), ALDH16A1 (103553330); aldehyde dehydrogenase family 9 member A1: ALDH9A1 (103547344); aldehyde dehydrogenase family 7 member A1: ALDH7A1 (103557440).
Fatty acid => omega-Hydroxy fatty acid. Fatty acid + Oxygen + [Reduced NADPH---hemoprotein reductase] <=> omega-Hydroxy fatty acid + [Oxidized NADPH---hemoprotein reductase] + H2O (R01348, EC 1.14.14.80). Catalysed by long-chain fatty acid omega-monooxygenase: CYP2U1 (103557036); long-chain fatty acid omega-monooxygenase: 103565698, 103567431.

[Modules complete in this genome]
beta-Oxidation, acyl-CoA synthesis (M00086)
beta-Oxidation (M00087)
